TRNA-queuosine biosynthesis in Paenibacillus sambharensis

Class: tRNA modification. Proteins placed by automatic annotation (unreviewed entries).

Member: preQ1 synthase (EC 1.7.1.13). Genes: queF (DNH61_18680, A0A2W1L507)
  7-aminomethyl-7-carbaguanine + 2 NADP(+) = 7-cyano-7-carbaguanine + 2 NADPH + 3 H(+) [RHEA:13409]
Member: tRNA-guanosine(34) preQ1 transglycosylase (EC 2.4.2.29). Genes: tgt (DNH61_19535, A0A2W1LRS4)
  7-aminomethyl-7-carbaguanine + guanosine(34) in tRNA = 7-aminomethyl-7-carbaguanosine(34) in tRNA + guanine [RHEA:24104]
Member: S-adenosylmethionine:tRNA ribosyltransferase-isomerase (EC 2.4.99.17). Genes: queA (DNH61_19530, A0A2W1L461)
  7-aminomethyl-7-carbaguanosine(34) in tRNA + S-adenosyl-L-methionine = epoxyqueuosine(34) in tRNA + adenine + L-methionine + 2 H(+) [RHEA:32155]
Member: epoxyqueuosine reductase (EC 1.17.99.6). Genes: queG (DNH61_13895, A0A2W1LBX2)
  epoxyqueuosine(34) in tRNA + AH2 = queuosine(34) in tRNA + A + H2O [RHEA:32159]
